Clusters of the STRING functional association network
Organism: Nelumbo nucifera
Each line gives the genes, then the name.

LOC104585974, LOC104588945, LOC104605556, LOC104606274, LOC104613438, LOC109114237 -> glycerol-3-phosphate dehydrogenase [NAD+] activity, and Diacylglycerol acyltransferase
LOC104587444, LOC104589944, LOC104587071, LOC104587332, LOC104588319, LOC104593435, LOC104589843, LOC104596308, LOC104594919, LOC104596692, LOC104598017, LOC104600459, LOC104600468, LOC104599027, LOC104599588, LOC104604569, LOC104603757, LOC104605416, LOC104606056, LOC104606763, LOC104607578, LOC104609547, LOC104606018, LOC104609260, LOC104610966, LOC104607406, LOC104608021, LOC104608461, LOC104608548, LOC104611328, LOC104612520, LOC104609318, LOC104612231, LOC104612046, LOC104609914 -> Phosphatidylinositol phosphate biosynthetic process, and Phosphatidylinositol monophosphate phosphatase activity
LOC104589944, LOC104587332, LOC104593435, LOC104589843, LOC104596308, LOC104594919, LOC104598017, LOC104599588, LOC104604569, LOC104603757, LOC104605416, LOC104606763, LOC104608021, LOC104608548, LOC104611328, LOC104612231 -> Phosphatidylinositol-4-phosphate 5-kinase, and Phosphatidylinositol kinase
LOC104593435, LOC104589843, LOC104596308, LOC104594919, LOC104598017, LOC104599588, LOC104603757, LOC104605416, LOC104606763, LOC104608021, LOC104612231 -> Phosphatidylinositol kinase, and PTEN, phosphatase domain
LOC104596308, LOC104599588, LOC104603757, LOC104606763, LOC104608021, LOC104612231 -> Phosphatidylinositol kinase, and phosphatidylinositol-4-phosphate phosphatase activity
LOC104587444, LOC104588319, LOC104596692, LOC104600459, LOC104600468, LOC104599027, LOC104607578, LOC104609547, LOC104606018, LOC104609260, LOC104610966, LOC104607406, LOC104612520, LOC104609318, LOC104612046, LOC104609914 -> Synthesis of PIPs at the late endosome membrane
LOC104596692, LOC104600459, LOC104600468, LOC104599027, LOC104609547, LOC104609260, LOC104612520, LOC104609318, LOC104612046, LOC104609914 -> 1-phosphatidylinositol-3-phosphate 5-kinase activity, and Polyphosphoinositide phosphatase Fig4-like
LOC104600459, LOC104609547, LOC104609260, LOC104609318, LOC104612046 -> 1-phosphatidylinositol-3-phosphate 5-kinase activity, and Polyphosphoinositide phosphatase Fig4-like
LOC104588229, LOC104585640, LOC104587839, LOC104589111, LOC104594191, LOC104595032, LOC104595046, LOC104594891, LOC104595613, LOC104595636, LOC104600092, LOC104597681, LOC104602512, LOC104601267, LOC104604456, LOC104605929, LOC104602598, LOC104606566, LOC104606715, LOC104604214, LOC104608955, LOC104608420, LOC104608998, LOC104610977, LOC104609603, LOC104612183, LOC104610404, LOC104608052 -> Inositol phosphate metabolism, and Inositol trisphosphate metabolic process
LOC104585640, LOC104589111, LOC104595046, LOC104594891, LOC104597681, LOC104602598, LOC104606715, LOC104604214, LOC104608955, LOC104608420, LOC104608998, LOC104609603, LOC104612183, LOC104610404 -> Inositol trisphosphate kinase activity, and Synthesis of IP3 and IP4 in the cytosol
LOC104588640, LOC104588784, LOC104591202, LOC104593619, LOC104598960, LOC104599002, LOC104604180, LOC104606169, LOC104610217, LOC104613526 -> EF-1 guanine nucleotide exchange domain, and Translationally controlled tumour protein
LOC104585640, LOC104606715, LOC104604214, LOC104612183, LOC104610404 -> Inositol trisphosphate metabolic process
LOC104595046, LOC104594891, LOC104602598, LOC104608955, LOC104608420 -> Synthesis of IP3 and IP4 in the cytosol, and Inositol polyphosphate kinase
LOC104588640, LOC104588784, LOC104591202, LOC104604180, LOC104606169 -> Translation elongation factor EF1A, eukaryotic/archaeal, and EF-1 guanine nucleotide exchange domain
LOC104588229, LOC104587839, LOC104594191, LOC104595032, LOC104595613, LOC104600092, LOC104602512, LOC104601267, LOC104605929, LOC104606566, LOC104610977 -> Inositol biosynthetic process, and Inositol 3-kinase activity
LOC104594191, LOC104595032, LOC104595613, LOC104600092, LOC104605929, LOC104610977 -> Inositol biosynthetic process
LOC104588694, LOC104586040, LOC104602195, LOC104608046, LOC104610915, LOC104610963, LOC104610345 -> Mixed, incl. Synthesis of PI, and Transmembrane protein TqsA-like
LOC104586112, LOC104591556, LOC104593022, LOC104592473, LOC104594131, LOC104593021, LOC104590906, LOC104597852, LOC104603466, LOC104600233, LOC104600553, LOC104600618, LOC104602665, LOC104603848, LOC104606156, LOC104607503, LOC104611452, LOC104610686, LOC104613281 -> Macromolecule depalmitoylation, and Tafazzin
LOC104591556, LOC104594131, LOC104593021, LOC104597852, LOC104600233, LOC104600618, LOC104602665, LOC104611452, LOC104610686, LOC104613281 -> Macromolecule depalmitoylation
LOC104594131, LOC104593021, LOC104597852, LOC104600618, LOC104611452 -> Palmitoyl hydrolase activity, and Intermediate filament
LOC104590906, LOC104600553, LOC104603848, LOC104606156, LOC104607503 -> Tafazzin, and Chlorophyllase enzyme
LOC104585837, LOC104587162, LOC104586429, LOC104585820, LOC104587301, LOC104587417, LOC104589348, LOC104586569, LOC104590469, LOC104590323, LOC104592995, LOC104591818, LOC104589487, LOC104592265, LOC104594244, LOC104593520, LOC104591765, LOC104593449, LOC104597822, LOC104598444, LOC104599998, LOC104596967, LOC104597051, LOC104597057, LOC104597426, LOC104601159, LOC104597522, LOC104597632, LOC104600452, LOC104598149, LOC104602167, LOC104601148, LOC104600201, LOC104600267, LOC104603492, LOC104601788, LOC104605677, LOC104604724, LOC104605155, LOC104609666, LOC104608509, LOC104609883, LOC104606459, LOC104606740, LOC104610459, LOC104612605, LOC104608989, LOC104612425, LOC104610967, LOC104603019 -> Sphingolipid metabolic process, and GDP-mannose transmembrane transport
LOC104585837, LOC104587162, LOC104586429, LOC104585820, LOC104587301, LOC104587417, LOC104586569, LOC104590469, LOC104590323, LOC104592995, LOC104591818, LOC104589487, LOC104592265, LOC104594244, LOC104593520, LOC104591765, LOC104593449, LOC104597822, LOC104598444, LOC104599998, LOC104596967, LOC104597051, LOC104597057, LOC104597426, LOC104601159, LOC104597522, LOC104597632, LOC104600452, LOC104598149, LOC104602167, LOC104601148, LOC104600201, LOC104600267, LOC104603492, LOC104601788, LOC104605677, LOC104604724, LOC104605155, LOC104609666, LOC104608509, LOC104606459, LOC104606740, LOC104610459, LOC104612605, LOC104612425 -> Sphingolipid biosynthetic process, and Sphingolipid metabolism
LOC104587162, LOC104586429, LOC104585820, LOC104587301, LOC104587417, LOC104586569, LOC104590323, LOC104591818, LOC104589487, LOC104594244, LOC104593520, LOC104591765, LOC104593449, LOC104597822, LOC104598444, LOC104599998, LOC104596967, LOC104597051, LOC104597057, LOC104597426, LOC104601159, LOC104597522, LOC104597632, LOC104600452, LOC104598149, LOC104601148, LOC104600201, LOC104600267, LOC104603492, LOC104601788, LOC104605677, LOC104604724, LOC104605155, LOC104609666, LOC104608509, LOC104606459, LOC104606740, LOC104610459, LOC104612605, LOC104612425 -> Sphingolipid biosynthetic process, and Sphingolipid metabolism
LOC104587162, LOC104586429, LOC104585820, LOC104587417, LOC104586569, LOC104591818, LOC104589487, LOC104594244, LOC104593520, LOC104591765, LOC104593449, LOC104597822, LOC104598444, LOC104599998, LOC104597051, LOC104597057, LOC104597426, LOC104597522, LOC104597632, LOC104600452, LOC104598149, LOC104601148, LOC104600201, LOC104600267, LOC104603492, LOC104601788, LOC104605677, LOC104604724, LOC104609666, LOC104608509, LOC104606459, LOC104610459, LOC104612605, LOC104612425 -> Sphingolipid biosynthetic process, and Sphingolipid metabolism
LOC104587162, LOC104586429, LOC104585820, LOC104587417, LOC104586569, LOC104591818, LOC104589487, LOC104594244, LOC104593520, LOC104591765, LOC104598444, LOC104599998, LOC104597426, LOC104597522, LOC104597632, LOC104598149, LOC104600201, LOC104603492, LOC104605677, LOC104604724, LOC104606459, LOC104610459, LOC104612605, LOC104612425 -> Sphingolipid metabolism, and ORMDL family
LOC104587162, LOC104586429, LOC104585820, LOC104587417, LOC104589487, LOC104593520, LOC104591765, LOC104598444, LOC104599998, LOC104597426, LOC104597522, LOC104598149, LOC104603492, LOC104605677, LOC104610459, LOC104612605 -> Sphingolipid metabolism
LOC104587162, LOC104586429, LOC104587417, LOC104591765, LOC104599998, LOC104597426, LOC104597522, LOC104598149, LOC104603492, LOC104605677, LOC104612605 -> Sphingolipid metabolism
LOC104587162, LOC104586429, LOC104597522, LOC104603492, LOC104605677 -> Alkaline ceramidase, plant, and Sphingolipid delta4-desaturase
LOC104585820, LOC104589487, LOC104593520, LOC104598444, LOC104610459 -> Ceramide kinase activity, and Beta-glucosidase GBA2-type
LOC104586569, LOC104591818, LOC104594244, LOC104604724, LOC104612425 -> Palmitoyltransferase complex, and C-palmitoyltransferase activity
LOC104593449, LOC104597822, LOC104600452, LOC104600267, LOC104609666, LOC104608509 -> Linoleic acid (LA) metabolism, and Sphingosine N-acyltransferase activity
LOC104587301, LOC104590323, LOC104596967, LOC104601159, LOC104606740 -> GDP-mannose transmembrane transport, and Inositol phosphoceramide synthase activity
LOC104585837, LOC104590469, LOC104592995, LOC104592265, LOC104602167 -> Cellular response to sulfur starvation, and YegS/DAGK, C-terminal domain
LOC104589348, LOC104609883, LOC104608989, LOC104610967, LOC104603019 -> poly(A)-specific ribonuclease activity, and Mitochondria-nucleus signaling pathway
LOC104586202, LOC104586683, LOC104587343, LOC104588778, LOC104590033, LOC104586586, LOC104591294, LOC104591324, LOC104591350, LOC104587705, LOC104593556, LOC104593557, LOC104594524, LOC104594630, LOC104593533, LOC104593555, LOC104592302, LOC104596038, LOC104596149, LOC104593554, LOC104594181, LOC104594424, LOC104595427, LOC104598489, LOC104601033, LOC104601229, LOC104598127, LOC104598703, LOC104600138, LOC104605562, LOC104602376, LOC104606556, LOC104604560, LOC104605576, LOC104609921, LOC104610700, LOC104612577, LOC104610137, LOC104610051, LOC104610774, LOC104613493, LOC104612730, LOC104599894, LOC109114558, LOC104610121 -> Aquaporin-like, and Microtubule severing
LOC104586202, LOC104586683, LOC104588778, LOC104590033, LOC104591294, LOC104591324, LOC104591350, LOC104587705, LOC104593556, LOC104593557, LOC104594524, LOC104594630, LOC104593533, LOC104593555, LOC104592302, LOC104596038, LOC104593554, LOC104594181, LOC104594424, LOC104595427, LOC104601033, LOC104601229, LOC104598127, LOC104598703, LOC104606556, LOC104605576, LOC104609921, LOC104610700, LOC104612577, LOC104610137, LOC104610051, LOC104613493, LOC104599894, LOC109114558, LOC104610121 -> Aquaporin-like, and Microtubule severing
LOC104586202, LOC104586683, LOC104588778, LOC104590033, LOC104591324, LOC104591350, LOC104587705, LOC104593556, LOC104593557, LOC104594524, LOC104594630, LOC104593533, LOC104593555, LOC104592302, LOC104596038, LOC104593554, LOC104594181, LOC104601229, LOC104598127, LOC104598703, LOC104606556, LOC104609921, LOC104610700, LOC104612577, LOC104610137, LOC104610051, LOC104613493, LOC104599894, LOC109114558, LOC104610121 -> Aquaporin-like, and Microtubule severing
LOC104586683, LOC104588778, LOC104590033, LOC104591324, LOC104591350, LOC104587705, LOC104594524, LOC104594630, LOC104593555, LOC104592302, LOC104596038, LOC104593554, LOC104594181, LOC104598127, LOC104598703, LOC104606556, LOC104609921, LOC104610700, LOC104612577, LOC104610137, LOC104610051, LOC104613493, LOC104599894, LOC109114558, LOC104610121 -> Microtubule severing, and Major intrinsic protein
LOC104591324, LOC104591350, LOC104587705, LOC104594524, LOC104594630, LOC104593555, LOC104592302, LOC104593554, LOC104594181, LOC104598127, LOC104598703, LOC104606556, LOC104609921, LOC104610700, LOC104610137 -> Major intrinsic protein, and Katanin p60 subunit A1
